L-methionine biosynthesis via salvage pathway in Ophiocordyceps polyrhachis-furcata BCC 54312

Class: Amino-acid biosynthesis. Proteins placed by automatic annotation (unreviewed entries).

Sub-pathway: S-methyl-5-thio-alpha-D-ribose 1-phosphate from S-methyl-5'-thioadenosine (phosphorylase route)
Step 1 of 1: S-methyl-5'-thioadenosine phosphorylase (EC 2.4.2.28). Genes: L249_1168 (A0A367LDH9)
  S-methyl-5'-thioadenosine + phosphate = 5-(methylsulfanyl)-alpha-D-ribose 1-phosphate + adenine [RHEA:11852]

Sub-pathway: L-methionine from S-methyl-5-thio-alpha-D-ribose 1-phosphate
Step 1 of 6: S-methyl-5-thioribose-1-phosphate isomerase (EC 5.3.1.23). Genes: MRI1 (L249_5138, A0A367L3D1)
  5-(methylsulfanyl)-alpha-D-ribose 1-phosphate = 5-(methylsulfanyl)-D-ribulose 1-phosphate [RHEA:19989]
Step 2 of 6: methylthioribulose 1-phosphate dehydratase (EC 4.2.1.109). Genes: MDE1 (L249_6809, A0A367LLD7)
  5-(methylsulfanyl)-D-ribulose 1-phosphate = 5-methylsulfanyl-2,3-dioxopentyl phosphate + H2O [RHEA:15549]
Step 3 of 6: acireductone synthase (EC 3.1.3.77). Genes: UTR4 (L249_5312, A0A367L949)
  5-methylsulfanyl-2,3-dioxopentyl phosphate + H2O = 1,2-dihydroxy-5-(methylsulfanyl)pent-1-en-3-one + phosphate [RHEA:21700]
Step 5 of 6: acireductone dioxygenase (Ni(2+)-requiring) (EC 1.13.11.53); acireductone dioxygenase (Fe(2+)-requiring) (EC 1.13.11.54). Genes: ADI1 (L249_8124, A0A367LI42)
  1,2-dihydroxy-5-(methylsulfanyl)pent-1-en-3-one + O2 = 3-(methylsulfanyl)propanoate + CO + formate + 2 H(+) [RHEA:14161]
  1,2-dihydroxy-5-(methylsulfanyl)pent-1-en-3-one + O2 = 4-methylsulfanyl-2-oxobutanoate + formate + 2 H(+) [RHEA:24504]
